Phosphatidylglycerol biosynthesis in Streptococcus pneumoniae TIGR4

Class: Phospholipid metabolism. Proteins placed by automatic annotation (unreviewed entries).

Sub-pathway: phosphatidylglycerol from CDP-diacylglycerol
Step 1 of 2: CDP-diacylglycerol--glycerol-3-phosphate 1-phosphatidyltransferase (EC 2.7.8.5). Genes: pgsA (SP_2222, A0A0H2USL8)
  a CDP-1,2-diacyl-sn-glycerol + sn-glycerol 3-phosphate = a 1,2-diacyl-sn-glycero-3-phospho-(1'-sn-glycero-3'-phosphate) + CMP + H(+) [RHEA:12593]
